A KEGG organism pathway
Organism: Salinivibrio kushneri (Prokaryotes > Bacteria > other Gammaproteobacteria > Salinivibrio)
Projected from a reference pathway through KEGG orthologs, so not all of it need apply to this organism.

## Reactions
  3-Hydroxyanthranilate => Cinnavalininate. 2 3-Hydroxyanthranilate + 4 Oxygen <=> Cinnavalininate + 2 Superoxide + 2 Hydrogen peroxide + 2 H+ (R02670, EC 1.11.1.21). Catalysed by catalase-peroxidase: katG (FCN78_05570).
  Indole-3-acetaldehyde => Indole-3-acetate. Indole-3-acetaldehyde + NAD+ + H2O <=> Indole-3-acetate + NADH + H+ (R02678, EC 1.2.1.3). Catalysed by aldehyde dehydrogenase (NAD+): FCN78_06130.
  (Indol-3-yl)acetamide => Indole-3-acetate. (Indol-3-yl)acetamide + H2O <=> Indole-3-acetate + Ammonia (R03096, EC 3.5.1.4). Catalysed by amidase: FCN78_07090.
  2-Oxoadipate => Glutaryl-CoA. 2-Oxoadipate + CoA + NAD+ <=> Glutaryl-CoA + CO2 + NADH + H+ (R01933, EC 1.2.1.-). Catalysed by dihydrolipoyl dehydrogenase: FCN78_01205, lpdA (FCN78_02235); 2-oxoglutarate dehydrogenase E2 component (dihydrolipoamide succinyltransferase): odhB (FCN78_04725).
  Crotonoyl-CoA => (S)-3-Hydroxybutanoyl-CoA. (S)-3-Hydroxybutanoyl-CoA <=> Crotonoyl-CoA + H2O (R03026, EC 4.2.1.17). Catalysed by 3-hydroxyacyl-CoA dehydrogenase / enoyl-CoA hydratase / 3-hydroxybutyryl-CoA epimerase: fadJ (FCN78_09575); 3-hydroxyacyl-CoA dehydrogenase / enoyl-CoA hydratase / 3-hydroxybutyryl-CoA epimerase / enoyl-CoA isomerase: fadB (FCN78_00075).
  (S)-3-Hydroxybutanoyl-CoA => Acetoacetyl-CoA. (S)-3-Hydroxybutanoyl-CoA + NAD+ <=> Acetoacetyl-CoA + NADH + H+ (R01975, EC 1.1.1.35). Catalysed by 3-hydroxyacyl-CoA dehydrogenase / enoyl-CoA hydratase / 3-hydroxybutyryl-CoA epimerase: fadJ; 3-hydroxyacyl-CoA dehydrogenase / enoyl-CoA hydratase / 3-hydroxybutyryl-CoA epimerase / enoyl-CoA isomerase: fadB.
  Acetoacetyl-CoA => Acetyl-CoA. 2 Acetyl-CoA <=> CoA + Acetoacetyl-CoA (R00238, EC 2.3.1.9). Catalysed by acetyl-CoA C-acetyltransferase: FCN78_03130.
  5-Hydroxyindoleacetaldehyde => 5-Hydroxyindoleacetate. 5-Hydroxyindoleacetaldehyde + NAD+ + H2O <=> 5-Hydroxyindoleacetate + H+ + NADH (R04903, EC 1.2.1.3). Catalysed by aldehyde dehydrogenase (NAD+): FCN78_06130.

Name of this pathway: Tryptophan metabolism - Salinivibrio kushneri
KEGG pathway sks00380
Class: Metabolism > Amino acid metabolism
